Pathway: Peptidoglycan biosynthesis - Bacillus albus
KEGG pathway balu00550
Organism: Bacillus albus (Prokaryotes > Bacteria > Bacilli > Bacillus)
Projected from a reference pathway through KEGG orthologs, so not all of it need apply to this organism.
Class: Metabolism > Glycan biosynthesis and metabolism

[Reactions]
- UDP-N-acetyl-alpha-D-glucosamine => UDP-N-acetyl-3-(1-carboxyvinyl)-D-glucosamine. Phosphoenolpyruvate + UDP-N-acetyl-alpha-D-glucosamine <=> UDP-N-acetyl-3-(1-carboxyvinyl)-D-glucosamine + Orthophosphate (R00660, EC 2.5.1.7). Catalysed by UDP-N-acetylglucosamine 1-carboxyvinyltransferase: murA (QRY64_29205), murA (QRY64_29460).
- UDP-N-acetyl-3-(1-carboxyvinyl)-D-glucosamine => UDP-N-acetylmuramate. UDP-N-acetylmuramate + NAD+ <=> UDP-N-acetyl-3-(1-carboxyvinyl)-D-glucosamine + NADH + H+ (R03191, EC 1.3.1.98). Catalysed by UDP-N-acetylmuramate dehydrogenase: murB (QRY64_22435), murB (QRY64_28255).
- UDP-N-acetylmuramate => UDP-N-acetylmuramoyl-L-alanine. ATP + UDP-N-acetylmuramate + L-Alanine <=> ADP + Orthophosphate + UDP-N-acetylmuramoyl-L-alanine (R03193, EC 6.3.2.8). Catalysed by UDP-N-acetylmuramate--alanine ligase: murC (QRY64_26385).
- UDP-N-acetylmuramoyl-L-alanine => UDP-N-acetylmuramoyl-L-alanyl-D-glutamate. ATP + UDP-N-acetylmuramoyl-L-alanine + D-Glutamate <=> ADP + Orthophosphate + UDP-N-acetylmuramoyl-L-alanyl-D-glutamate (R02783, EC 6.3.2.9). Catalysed by UDP-N-acetylmuramoylalanine--D-glutamate ligase: murD (QRY64_22450).
- UDP-N-acetylmuramoyl-L-alanyl-gamma-D-glutamyl-L-lysine + D-Alanyl-D-alanine => UDPMurNAc(oyl-L-Ala-D-gamma-Glu-L-Lys-D-Ala-D-Ala). ATP + UDP-N-acetylmuramoyl-L-alanyl-gamma-D-glutamyl-L-lysine + D-Alanyl-D-alanine <=> ADP + Orthophosphate + UDPMurNAc(oyl-L-Ala-D-gamma-Glu-L-Lys-D-Ala-D-Ala) (R04573, EC 6.3.2.10). Catalysed by UDP-N-acetylmuramoyl-tripeptide--D-alanyl-D-alanine ligase: murF (QRY64_03650), murF (QRY64_13340).
- UDPMurNAc(oyl-L-Ala-D-gamma-Glu-L-Lys-D-Ala-D-Ala) + di-trans,poly-cis-Undecaprenyl phosphate => MurAc(oyl-L-Ala-D-gamma-Glu-L-Lys-D-Ala-D-Ala)-diphospho-undecaprenol. UDPMurNAc(oyl-L-Ala-D-gamma-Glu-L-Lys-D-Ala-D-Ala) + di-trans,poly-cis-Undecaprenyl phosphate <=> UMP + MurAc(oyl-L-Ala-D-gamma-Glu-L-Lys-D-Ala-D-Ala)-diphospho-undecaprenol (R05629, EC 2.7.8.13). Catalysed by phospho-N-acetylmuramoyl-pentapeptide-transferase: mraY (QRY64_22455).
- MurAc(oyl-L-Ala-D-gamma-Glu-L-Lys-D-Ala-D-Ala)-diphospho-undecaprenol => Undecaprenyl-diphospho-N-acetylmuramoyl-(N-acetylglucosamine)-L-alanyl-gamma-D-glutamyl-L-lysyl-D-alanyl-D-alanine. MurAc(oyl-L-Ala-D-gamma-Glu-L-Lys-D-Ala-D-Ala)-diphospho-undecaprenol + UDP-N-acetyl-alpha-D-glucosamine <=> Undecaprenyl-diphospho-N-acetylmuramoyl-(N-acetylglucosamine)-L-alanyl-gamma-D-glutamyl-L-lysyl-D-alanyl-D-alanine + UDP (R05662, EC 2.4.1.227). Catalysed by UDP-N-acetylglucosamine--N-acetylmuramyl-(pentapeptide) pyrophosphoryl-undecaprenol N-acetylglucosamine transferase: QRY64_21350, murG (QRY64_22440), murG (QRY64_24185).
- UDP-N-acetylmuramoyl-L-alanyl-D-glutamate => UDP-N-acetylmuramoyl-L-alanyl-gamma-D-glutamyl-meso-2,6-diaminopimelate. ATP + UDP-N-acetylmuramoyl-L-alanyl-D-glutamate + meso-2,6-Diaminoheptanedioate <=> ADP + Orthophosphate + UDP-N-acetylmuramoyl-L-alanyl-gamma-D-glutamyl-meso-2,6-diaminopimelate (R02788, EC 6.3.2.13). Catalysed by UDP-N-acetylmuramoyl-L-alanyl-D-glutamate--2,6-diaminopimelate ligase: QRY64_15070, murE (QRY64_22460).
- UDP-N-acetylmuramoyl-L-alanyl-gamma-D-glutamyl-meso-2,6-diaminopimelate + D-Alanyl-D-alanine => UDP-N-acetylmuramoyl-L-alanyl-D-glutamyl-6-carboxy-L-lysyl-D-alanyl-D-alanine. ATP + UDP-N-acetylmuramoyl-L-alanyl-gamma-D-glutamyl-meso-2,6-diaminopimelate + D-Alanyl-D-alanine <=> ADP + Orthophosphate + UDP-N-acetylmuramoyl-L-alanyl-D-glutamyl-6-carboxy-L-lysyl-D-alanyl-D-alanine (R04617, EC 6.3.2.10). Catalysed by UDP-N-acetylmuramoyl-tripeptide--D-alanyl-D-alanine ligase: murF.
- UDP-N-acetylmuramoyl-L-alanyl-D-glutamyl-6-carboxy-L-lysyl-D-alanyl-D-alanine + di-trans,poly-cis-Undecaprenyl phosphate => Undecaprenyl-diphospho-N-acetylmuramoyl-L-alanyl-D-glutamyl-meso-2,6-diaminopimeloyl-D-alanyl-D-alanine. UDP-N-acetylmuramoyl-L-alanyl-D-glutamyl-6-carboxy-L-lysyl-D-alanyl-D-alanine + di-trans,poly-cis-Undecaprenyl phosphate <=> UMP + Undecaprenyl-diphospho-N-acetylmuramoyl-L-alanyl-D-glutamyl-meso-2,6-diaminopimeloyl-D-alanyl-D-alanine (R05630, EC 2.7.8.13). Catalysed by phospho-N-acetylmuramoyl-pentapeptide-transferase: mraY.
- Undecaprenyl-diphospho-N-acetylmuramoyl-L-alanyl-D-glutamyl-meso-2,6-diaminopimeloyl-D-alanyl-D-alanine => Undecaprenyl-diphospho-N-acetylmuramoyl-(N-acetylglucosamine)-L-alanyl-D-glutamyl-meso-2,6-diaminopimeloyl-D-alanyl-D-alanine. Undecaprenyl-diphospho-N-acetylmuramoyl-L-alanyl-D-glutamyl-meso-2,6-diaminopimeloyl-D-alanyl-D-alanine + UDP-N-acetyl-alpha-D-glucosamine <=> Undecaprenyl-diphospho-N-acetylmuramoyl-(N-acetylglucosamine)-L-alanyl-D-glutamyl-meso-2,6-diaminopimeloyl-D-alanyl-D-alanine + UDP (R05032, EC 2.4.1.227). Catalysed by UDP-N-acetylglucosamine--N-acetylmuramyl-(pentapeptide) pyrophosphoryl-undecaprenol N-acetylglucosamine transferase: QRY64_21350, murG.
- UDP-N-acetyl-3-(1-carboxyvinyl)-D-glucosamine => UDP-N-acetylmuramate. UDP-N-acetylmuramate + NADP+ <=> UDP-N-acetyl-3-(1-carboxyvinyl)-D-glucosamine + NADPH + H+ (R03192, EC 1.3.1.98). Catalysed by UDP-N-acetylmuramate dehydrogenase: murB.
- D-Alanine <=> D-Alanyl-D-alanine. ATP + 2 D-Alanine <=> ADP + Orthophosphate + D-Alanyl-D-alanine (R01150, EC 6.3.2.4). Catalysed by D-alanine-D-alanine ligase: QRY64_03645, ddlB (QRY64_15170).
- di-trans,poly-cis-Undecaprenol => di-trans,poly-cis-Undecaprenyl phosphate. ATP + di-trans,poly-cis-Undecaprenol <=> ADP + di-trans,poly-cis-Undecaprenyl phosphate (R05626, EC 2.7.1.66). Catalysed by undecaprenol kinase: QRY64_24420.
- trans,trans-Farnesyl diphosphate => di-trans,poly-cis-Undecaprenyl diphosphate. trans,trans-Farnesyl diphosphate + 8 Isopentenyl diphosphate <=> di-trans,poly-cis-Undecaprenyl diphosphate + 8 Diphosphate (R06447, EC 2.5.1.31). Catalysed by undecaprenyl diphosphate synthase: uppS (QRY64_22000).
- di-trans,poly-cis-Undecaprenyl diphosphate => di-trans,poly-cis-Undecaprenyl phosphate. di-trans,poly-cis-Undecaprenyl diphosphate + H2O <=> di-trans,poly-cis-Undecaprenyl phosphate + Orthophosphate (R05627, EC 3.6.1.27). Catalysed by undecaprenyl-diphosphatase: uppP (QRY64_03950), QRY64_05760, uppP (QRY64_09345), QRY64_15995; undecaprenyl-diphosphatase: QRY64_01655, QRY64_15410, QRY64_15910.

[Other genes on the map]
- QRY64_10160: PBP1A family penicillin-binding protein [K05366; EC 2.4.99.28, 3.4.16.4]
- QRY64_13965: PBP1A family penicillin-binding protein [K05366; EC 2.4.99.28, 3.4.16.4]
- QRY64_07860: PBP1A family penicillin-binding protein [K12555; EC 2.4.99.28, 3.4.16.4]
- QRY64_09690: PBP1A family penicillin-binding protein [K12555; EC 2.4.99.28, 3.4.16.4]
- QRY64_29655: PBP1A family penicillin-binding protein [K21464; EC 2.4.99.28, 3.4.16.4]
- spoVE (QRY64_22445): stage V sporulation protein E [K03588; EC 2.4.99.28]
- ftsW (QRY64_22625): putative lipid II flippase FtsW [K03588; EC 2.4.99.28]
- QRY64_08520: FtsW/RodA/SpoVE family cell cycle protein [K05837; EC 2.4.99.28]
- QRY64_23715: FtsW/RodA/SpoVE family cell cycle protein [K05837; EC 2.4.99.28]
- QRY64_22470: penicillin-binding protein [K08724]
- QRY64_22465: stage V sporulation protein D [K08384]
- QRY64_14740: penicillin-binding protein 2 [K21465]
- QRY64_15355: penicillin-binding protein 2 [K21465]
- QRY64_17545: penicillin-binding protein 2 [K21465]
- QRY64_24285: penicillin-binding protein 2 [K21465]
- dacA (QRY64_02415): D-alanyl-D-alanine carboxypeptidase DacA [K07258; EC 3.4.16.4]
- QRY64_08815: D-alanyl-D-alanine carboxypeptidase family protein [K07258; EC 3.4.16.4]
- dacB (QRY64_09760): D-alanyl-D-alanine carboxypeptidase DacB [K07258; EC 3.4.16.4]
- QRY64_11890: D-alanyl-D-alanine carboxypeptidase family protein [K07258; EC 3.4.16.4]
- QRY64_14710: D-alanyl-D-alanine carboxypeptidase family protein [K07258; EC 3.4.16.4]
- QRY64_14850: D-alanyl-D-alanine carboxypeptidase family protein [K07258; EC 3.4.16.4]
- dacF (QRY64_23305): serine-type D-Ala-D-Ala carboxypeptidase DacF [K07258; EC 3.4.16.4]
- QRY64_27955: D-alanyl-D-alanine carboxypeptidase [K07258; EC 3.4.16.4]
- QRY64_29725: serine hydrolase [K07258; EC 3.4.16.4]
- QRY64_01465: M15 family metallopeptidase [K07260; EC 3.4.17.14]
- QRY64_12490: M15 family metallopeptidase [K07260; EC 3.4.17.14]
- QRY64_25455: M15 family metallopeptidase [K07260; EC 3.4.17.14]
- QRY64_27175: M15 family metallopeptidase [K07260; EC 3.4.17.14]
